Protein lipoylation via endogenous pathway in Pseudofrankia inefficax

Class: Protein modification. Proteins placed by automatic annotation (unreviewed entries).

Sub-pathway: protein N(6)-(lipoyl)lysine from octanoyl-[acyl-carrier-protein]
Step 1 of 2: lipoyl(octanoyl) transferase (EC 2.3.1.181). Genes: lipB (FraEuI1c_1755, E3JBD9)
  octanoyl-[ACP] + L-lysyl-[protein] = N(6)-octanoyl-L-lysyl-[protein] + holo-[ACP] + H(+) [RHEA:17665]
Step 2 of 2: lipoyl synthase (EC 2.8.1.8). Genes: lipA (FraEuI1c_1754, E3JBD8)
  [[Fe-S] cluster scaffold protein carrying a second [4Fe-4S](2+) cluster] + N(6)-octanoyl-L-lysyl-[protein] + 2 oxidized [2Fe-2S]-[ferredoxin] + 2 S-adenosyl-L-methionine + 4 H(+) = [[Fe-S] cluster scaffold protein] + N(6)-[(R)-dihydrolipoyl]-L-lysyl-[protein] + 4 Fe(3+) + 2 hydrogen sulfide + 2 5'-deoxyadenosine + 2 L-methionine + 2 reduced [2Fe-2S]-[ferredoxin] [RHEA:16585]
